Cell wall > cutin and suberin > cuticular lipid formation > alkane-forming pathway > CER1-CER3 alkane-forming complex > Cyt-b5 component
Chondrus crispus, MapMan bin assignment (Mercator4 X4, Ensembl Plants 39)

Identifier: 21.9.1.7.1.3
Parent bin: Cell wall > cutin and suberin > cuticular lipid formation > alkane-forming pathway > CER1-CER3 alkane-forming complex

Genes assigned to this bin (2):
- CHC_T00006280001 (hypothetical protein)
- CHC_T00003881001 (hypothetical protein)
